L-homocysteine biosynthesis in Atta cephalotes

Class: Amino-acid biosynthesis. Proteins placed by automatic annotation (unreviewed entries).

Sub-pathway: L-homocysteine from S-adenosyl-L-homocysteine
Step 1 of 1: adenosylhomocysteinase (EC 3.13.2.1). Genes: 105621099 (A0A158NKA3), 105623507 (A0A158NRY3)
  S-adenosyl-L-homocysteine + H2O = L-homocysteine + adenosine [RHEA:21708]
